A KEGG organism pathway
Organism: Aerococcus loyolae (Prokaryotes > Bacteria > Bacilli > Aerococcus)
Projected from a reference pathway through KEGG orthologs, so not all of it need apply to this organism.

Reaction sequence 1:
1. Acetyl-[acyl-carrier protein] + Malonyl-[acyl-carrier protein] => Acetoacetyl-[acp]. Acetyl-[acyl-carrier protein] + Malonyl-[acyl-carrier protein] <=> Acetoacetyl-[acp] + CO2 + Acyl-carrier protein (R04355, EC 2.3.1.179). Catalysed by 3-oxoacyl-[acyl-carrier-protein] synthase II: fabF (CJ190_005010).
2. Acetoacetyl-[acp] <=> (3R)-3-Hydroxybutanoyl-[acyl-carrier protein]. (3R)-3-Hydroxybutanoyl-[acyl-carrier protein] + NADP+ <=> Acetoacetyl-[acp] + NADPH + H+ (R04533, EC 1.1.1.100). Catalysed by 3-oxoacyl-[acyl-carrier protein] reductase: fabG (CJ190_004205), fabG (CJ190_005015).
3. (3R)-3-Hydroxybutanoyl-[acyl-carrier protein] <=> But-2-enoyl-[acyl-carrier protein]. (3R)-3-Hydroxybutanoyl-[acyl-carrier protein] <=> But-2-enoyl-[acyl-carrier protein] + H2O (R04428, EC 4.2.1.59). Catalysed by 3-hydroxyacyl-[acyl-carrier-protein] dehydratase: fabZ (CJ190_005000).
4. But-2-enoyl-[acyl-carrier protein] <=> Butyryl-[acp]. Butyryl-[acp] + NAD+ <=> But-2-enoyl-[acyl-carrier protein] + NADH + H+ (R04429, EC 1.3.1.9). Catalysed by enoyl-[acyl-carrier protein] reductase II: fabK (CJ190_005025).
5. Butyryl-[acp] + Malonyl-[acyl-carrier protein] => 3-Oxohexanoyl-[acp]. Butyryl-[acp] + Malonyl-[acyl-carrier protein] <=> 3-Oxohexanoyl-[acp] + CO2 + Acyl-carrier protein (R04952, EC 2.3.1.179). Catalysed by 3-oxoacyl-[acyl-carrier-protein] synthase II: fabF.
6. 3-Oxohexanoyl-[acp] <=> (3R)-3-Hydroxyhexanoyl-[acyl-carrier protein]. (3R)-3-Hydroxyhexanoyl-[acyl-carrier protein] + NADP+ <=> 3-Oxohexanoyl-[acp] + NADPH + H+ (R04953, EC 1.1.1.100). Catalysed by 3-oxoacyl-[acyl-carrier protein] reductase: fabG.
7. (3R)-3-Hydroxyhexanoyl-[acyl-carrier protein] <=> trans-Hex-2-enoyl-[acp]. (3R)-3-Hydroxyhexanoyl-[acyl-carrier protein] <=> trans-Hex-2-enoyl-[acp] + H2O (R04954, EC 4.2.1.59). Catalysed by 3-hydroxyacyl-[acyl-carrier-protein] dehydratase: fabZ.
8. trans-Hex-2-enoyl-[acp] <=> Hexanoyl-[acp]. Hexanoyl-[acp] + NAD+ <=> trans-Hex-2-enoyl-[acp] + NADH + H+ (R04955, EC 1.3.1.9). Catalysed by enoyl-[acyl-carrier protein] reductase II: fabK.
9. Hexanoyl-[acp] + Malonyl-[acyl-carrier protein] => 3-Oxooctanoyl-[acp]. Hexanoyl-[acp] + Malonyl-[acyl-carrier protein] <=> 3-Oxooctanoyl-[acp] + CO2 + Acyl-carrier protein (R04957, EC 2.3.1.179). Catalysed by 3-oxoacyl-[acyl-carrier-protein] synthase II: fabF.
10. 3-Oxooctanoyl-[acp] <=> (3R)-3-Hydroxyoctanoyl-[acyl-carrier protein]. (3R)-3-Hydroxyoctanoyl-[acyl-carrier protein] + NADP+ <=> 3-Oxooctanoyl-[acp] + NADPH + H+ (R04536, EC 1.1.1.100). Catalysed by 3-oxoacyl-[acyl-carrier protein] reductase: fabG.
11. (3R)-3-Hydroxyoctanoyl-[acyl-carrier protein] <=> trans-Oct-2-enoyl-[acp]. (3R)-3-Hydroxyoctanoyl-[acyl-carrier protein] <=> trans-Oct-2-enoyl-[acp] + H2O (R04537, EC 4.2.1.59). Catalysed by 3-hydroxyacyl-[acyl-carrier-protein] dehydratase: fabZ.
12. trans-Oct-2-enoyl-[acp] <=> Octanoyl-[acp]. Octanoyl-[acp] + NAD+ <=> trans-Oct-2-enoyl-[acp] + NADH + H+ (R04958, EC 1.3.1.9). Catalysed by enoyl-[acyl-carrier protein] reductase II: fabK.
13. Octanoyl-[acp] + Malonyl-[acyl-carrier protein] => 3-Oxodecanoyl-[acp]. Octanoyl-[acp] + Malonyl-[acyl-carrier protein] <=> 3-Oxodecanoyl-[acp] + CO2 + Acyl-carrier protein (R04960, EC 2.3.1.179). Catalysed by 3-oxoacyl-[acyl-carrier-protein] synthase II: fabF.
14. 3-Oxodecanoyl-[acp] <=> (3R)-3-Hydroxydecanoyl-[acyl-carrier protein]. (3R)-3-Hydroxydecanoyl-[acyl-carrier protein] + NADP+ <=> 3-Oxodecanoyl-[acp] + NADPH (R04534, EC 1.1.1.100). Catalysed by 3-oxoacyl-[acyl-carrier protein] reductase: fabG.
15. (3R)-3-Hydroxydecanoyl-[acyl-carrier protein] <=> trans-Dec-2-enoyl-[acp]. (3R)-3-Hydroxydecanoyl-[acyl-carrier protein] <=> trans-Dec-2-enoyl-[acp] + H2O (R04535, EC 4.2.1.59). Catalysed by 3-hydroxyacyl-[acyl-carrier-protein] dehydratase: fabZ.
16. trans-Dec-2-enoyl-[acp] <=> Decanoyl-[acp]. Decanoyl-[acp] + NAD+ <=> trans-Dec-2-enoyl-[acp] + NADH + H+ (R04961, EC 1.3.1.9). Catalysed by enoyl-[acyl-carrier protein] reductase II: fabK.
17. Decanoyl-[acp] + Malonyl-[acyl-carrier protein] => 3-Oxododecanoyl-[acp]. Decanoyl-[acp] + Malonyl-[acyl-carrier protein] <=> 3-Oxododecanoyl-[acp] + CO2 + Acyl-carrier protein (R04963, EC 2.3.1.179). Catalysed by 3-oxoacyl-[acyl-carrier-protein] synthase II: fabF.
18. 3-Oxododecanoyl-[acp] <=> (3R)-3-Hydroxydodecanoyl-[acyl-carrier protein]. (3R)-3-Hydroxydodecanoyl-[acyl-carrier protein] + NADP+ <=> 3-Oxododecanoyl-[acp] + NADPH + H+ (R04964, EC 1.1.1.100). Catalysed by 3-oxoacyl-[acyl-carrier protein] reductase: fabG.
19. (3R)-3-Hydroxydodecanoyl-[acyl-carrier protein] <=> trans-Dodec-2-enoyl-[acp]. (3R)-3-Hydroxydodecanoyl-[acyl-carrier protein] <=> trans-Dodec-2-enoyl-[acp] + H2O (R04965, EC 4.2.1.59). Catalysed by 3-hydroxyacyl-[acyl-carrier-protein] dehydratase: fabZ.
20. trans-Dodec-2-enoyl-[acp] <=> Dodecanoyl-[acyl-carrier protein]. Dodecanoyl-[acyl-carrier protein] + NAD+ <=> trans-Dodec-2-enoyl-[acp] + NADH + H+ (R04724, EC 1.3.1.9). Catalysed by enoyl-[acyl-carrier protein] reductase II: fabK.
21. Dodecanoyl-[acyl-carrier protein] + Malonyl-[acyl-carrier protein] => 3-Oxotetradecanoyl-[acp]. Dodecanoyl-[acyl-carrier protein] + Malonyl-[acyl-carrier protein] <=> 3-Oxotetradecanoyl-[acp] + CO2 + Acyl-carrier protein (R04726, EC 2.3.1.179). Catalysed by 3-oxoacyl-[acyl-carrier-protein] synthase II: fabF.
22. 3-Oxotetradecanoyl-[acp] <=> (3R)-3-Hydroxytetradecanoyl-[acyl-carrier protein]. (3R)-3-Hydroxytetradecanoyl-[acyl-carrier protein] + NADP+ <=> 3-Oxotetradecanoyl-[acp] + NADPH + H+ (R04566, EC 1.1.1.100). Catalysed by 3-oxoacyl-[acyl-carrier protein] reductase: fabG.
23. (3R)-3-Hydroxytetradecanoyl-[acyl-carrier protein] <=> trans-Tetradec-2-enoyl-[acp]. (3R)-3-Hydroxytetradecanoyl-[acyl-carrier protein] <=> trans-Tetradec-2-enoyl-[acp] + H2O (R04568, EC 4.2.1.59). Catalysed by 3-hydroxyacyl-[acyl-carrier-protein] dehydratase: fabZ.
24. trans-Tetradec-2-enoyl-[acp] <=> Tetradecanoyl-[acp]. Tetradecanoyl-[acp] + NAD+ <=> trans-Tetradec-2-enoyl-[acp] + NADH + H+ (R04966, EC 1.3.1.9). Catalysed by enoyl-[acyl-carrier protein] reductase II: fabK.
25. Tetradecanoyl-[acp] + Malonyl-[acyl-carrier protein] => 3-Oxohexadecanoyl-[acp]. Tetradecanoyl-[acp] + Malonyl-[acyl-carrier protein] <=> 3-Oxohexadecanoyl-[acp] + CO2 + Acyl-carrier protein (R04968, EC 2.3.1.179). Catalysed by 3-oxoacyl-[acyl-carrier-protein] synthase II: fabF.
26. 3-Oxohexadecanoyl-[acp] <=> (3R)-3-Hydroxypalmitoyl-[acyl-carrier protein]. (3R)-3-Hydroxypalmitoyl-[acyl-carrier protein] + NADP+ <=> 3-Oxohexadecanoyl-[acp] + NADPH + H+ (R04543, EC 1.1.1.100). Catalysed by 3-oxoacyl-[acyl-carrier protein] reductase: fabG.
27. (3R)-3-Hydroxypalmitoyl-[acyl-carrier protein] <=> trans-Hexadec-2-enoyl-[acp]. (3R)-3-Hydroxypalmitoyl-[acyl-carrier protein] <=> trans-Hexadec-2-enoyl-[acp] + H2O (R04544, EC 4.2.1.59). Catalysed by 3-hydroxyacyl-[acyl-carrier-protein] dehydratase: fabZ.
28. trans-Hexadec-2-enoyl-[acp] <=> Hexadecanoyl-[acp]. Hexadecanoyl-[acp] + NAD+ <=> trans-Hexadec-2-enoyl-[acp] + NADH + H+ (R04969, EC 1.3.1.9). Catalysed by enoyl-[acyl-carrier protein] reductase II: fabK.

Reaction sequence 2 (genes listed for only part of it):
1. Acetyl-CoA <=> Malonyl-CoA. ATP + Acetyl-CoA + HCO3- <=> ADP + Orthophosphate + Malonyl-CoA (R00742, EC 6.4.1.2). Catalysed by acetyl-CoA carboxylase, biotin carboxylase subunit: accC (CJ190_004995); acetyl-CoA carboxylase carboxyl transferase subunit alpha: accA (CJ190_004985); acetyl-CoA carboxylase carboxyl transferase subunit beta: accD (CJ190_004990); acetyl-CoA carboxylase biotin carboxyl carrier protein: accB (CJ190_005005).
2. Malonyl-CoA => Malonyl-[acyl-carrier protein]. Malonyl-CoA + Acyl-carrier protein <=> CoA + Malonyl-[acyl-carrier protein] (R01626, EC 2.3.1.39). Catalysed by [acyl-carrier-protein] S-malonyltransferase: fabD (CJ190_005020).
3. From the substrate of step 1: Acetyl-CoA => Acetyl-[acyl-carrier protein]. Reaction R01624. No gene is listed for this step.
4. Acetyl-[acyl-carrier protein] + Malonyl-[acyl-carrier protein] => Acetoacetyl-[acp]. Reaction R04355 (fabF), as in step 1 of reaction sequence 1.
- Alternative to steps 3-4: Acetyl-CoA + Malonyl-[acyl-carrier protein] => Acetoacetyl-[acp]. Acetyl-CoA + Malonyl-[acyl-carrier protein] <=> Acetoacetyl-[acp] + CoA + CO2 (R10707, EC 2.3.1.180). Catalysed by 3-oxoacyl-[acyl-carrier-protein] synthase III: CJ190_005035.

Further reactions:
- Acyl-[acyl-carrier protein] + Malonyl-[acyl-carrier protein] => 3-Oxoacyl-[acyl-carrier protein]. Acyl-[acyl-carrier protein] + Malonyl-[acyl-carrier protein] <=> 3-Oxoacyl-[acyl-carrier protein] + CO2 + Acyl-carrier protein (R02768, EC 2.3.1.179). Catalysed by 3-oxoacyl-[acyl-carrier-protein] synthase II: fabF.
- 3-Oxoacyl-[acyl-carrier protein] <=> (3R)-3-Hydroxyacyl-[acyl-carrier protein]. (3R)-3-Hydroxyacyl-[acyl-carrier protein] + NADP+ <=> 3-Oxoacyl-[acyl-carrier protein] + NADPH + H+ (R02767, EC 1.1.1.100). Catalysed by 3-oxoacyl-[acyl-carrier protein] reductase: fabG.
- (3R)-3-Hydroxyacyl-[acyl-carrier protein] <=> trans-2,3-Dehydroacyl-[acyl-carrier protein]. (3R)-3-Hydroxyacyl-[acyl-carrier protein] <=> trans-2,3-Dehydroacyl-[acyl-carrier protein] + H2O (R10208, EC 4.2.1.59). Catalysed by 3-hydroxyacyl-[acyl-carrier-protein] dehydratase: fabZ.
- trans-2,3-Dehydroacyl-[acyl-carrier protein] <=> Acyl-[acyl-carrier protein]. Acyl-[acyl-carrier protein] + NAD+ <=> trans-2,3-Dehydroacyl-[acyl-carrier protein] + NADH + H+ (R01403, EC 1.3.1.9). Catalysed by enoyl-[acyl-carrier protein] reductase II: fabK.
- Hexadecanoyl-[acp] + Malonyl-[acyl-carrier protein] => 3-Oxostearoyl-[acp]. Hexadecanoyl-[acp] + Malonyl-[acyl-carrier protein] <=> 3-Oxostearoyl-[acp] + Acyl-carrier protein + CO2 (R07762, EC 2.3.1.179). Catalysed by 3-oxoacyl-[acyl-carrier-protein] synthase II: fabF.
- 3-Oxostearoyl-[acp] <=> (3R)-3-Hydroxyoctadecanoyl-[acyl-carrier protein]. 3-Oxostearoyl-[acp] + NADPH + H+ <=> (3R)-3-Hydroxyoctadecanoyl-[acyl-carrier protein] + NADP+ (R07763, EC 1.1.1.100). Catalysed by 3-oxoacyl-[acyl-carrier protein] reductase: fabG.
- (3R)-3-Hydroxyoctadecanoyl-[acyl-carrier protein] <=> (2E)-Octadecenoyl-[acp]. (3R)-3-Hydroxyoctadecanoyl-[acyl-carrier protein] <=> (2E)-Octadecenoyl-[acp] + H2O (R07764, EC 2.3.1.-, 4.2.1.-). Catalysed by 3-hydroxyacyl-[acyl-carrier-protein] dehydratase: fabZ.
- (2E)-Octadecenoyl-[acp] <=> Octadecanoyl-[acyl-carrier protein]. (2E)-Octadecenoyl-[acp] + NADH + H+ <=> Octadecanoyl-[acyl-carrier protein] + NAD+ (R07765, EC 1.3.1.9). Catalysed by enoyl-[acyl-carrier protein] reductase II: fabK.

Other genes on the map:
- acpP (CJ190_002340): acyl carrier protein [K02078]
- CJ190_005030: acyl carrier protein [K02078]

This pathway is Fatty acid biosynthesis - Aerococcus loyolae.
KEGG pathway aloy00061
Class: Metabolism > Lipid metabolism

Modules complete in this genome:
- Fatty acid biosynthesis, initiation (M00082)
- Fatty acid biosynthesis, elongation (M00083)
